UMP biosynthesis via salvage pathway in Rhodothermus profundi

Class: Pyrimidine metabolism. Proteins placed by automatic annotation (unreviewed entries).

Sub-pathway: UMP from uracil
Step 1 of 1: uracil phosphoribosyltransferase (EC 2.4.2.9). Genes: upp (SAMN04488087_1910, A0A1M6V5U3)
  UMP + diphosphate = 5-phospho-alpha-D-ribose 1-diphosphate + uracil [RHEA:13017]

Sub-pathway: UMP from uridine
Step 1 of 1: uridine/cytidine kinase (EC 2.7.1.48). Genes: udk (SAMN04488087_1878, A0A1M6UV47)
  cytidine + ATP = CMP + ADP + H(+) [RHEA:24674]
  uridine + ATP = UMP + ADP + H(+) [RHEA:16825]
